One subsystem of EMBL GEMs Spiribacter salinus M19 40, a genome-scale metabolic model of Spiribacter salinus M19 40: 3 reactions and 2 genes.
The model file names no subsystems; reactions are grouped by the subsystem or pathway that their identifiers have in BiGG, VMH, KEGG or MetaCyc, so a group may be only a fragment of its pathway.

- D-Fructose 1-phosphate ⇌ Dihydroxyacetone phosphate + D-Glyceraldehyde in the cytosol. D Fructose 1 phosphate D glyceraldehyde 3 phosphate lyase (EC 4.1.2.13), no gene assigned.
- GTP + H+ + D-Mannose 1-phosphate → GDP-D-mannose + Diphosphate in the cytosol. Mannose 1 phosphate guanylyltransferase (EC 2.7.7.13), encoded by WP_016353836.1.
- Nicotinamide adenine dinucleotide + D-Sorbitol → D-Fructose + H+ + Nicotinamide adenine dinucleotide - reduced in the cytosol. D sorbitol dehydrogenase  D fructose producing (EC 1.1.1.15), encoded by WP_016353384.1.

Genes: WP_016353836.1, WP_016353384.1

Subsystem: Fructose and mannose metabolism